One subsystem of AGORA2 Bifidobacterium stercoris ERR1204054, a genome-scale metabolic model of Bifidobacterium stercoris ERR1204054, version 2.01: 18 reactions and 15 genes.

- Water + Salicin 6-phosphate => 2-(Hydroxymethyl)phenol + D-Glucose 6-phosphate in the cytosol. 6-phospho-beta-glucosidase (EC 3.2.1.86), no gene assigned. MetaNetX MNXR68225.
- D-Glucose 6-phosphate <=> beta-D-glucose 6-phosphate in the cytosol. alpha-D-Glucose 6-phosphate ketol-isomerase (EC 5.3.1.9), encoded by ERR1204054.contigs.RAST.CDS.1121. MetaNetX MNXR69084.
- beta-D-glucose 6-phosphate <=> D-Fructose 6-phosphate in the cytosol. beta-D-Glucose 6-phosphate ketol-isomerase (EC 5.3.1.9), encoded by ERR1204054.contigs.RAST.CDS.1121. MetaNetX MNXR82946.
- ATP + D-Fructose 6-phosphate => ADP + D-Fructose 1,6-bisphosphate + proton in the cytosol. Phosphofructokinase (EC 2.7.1.11), no gene assigned. MetaNetX MNXR102507.
- D-Fructose 1,6-bisphosphate <=> Dihydroxyacetone phosphate + Glyceraldehyde 3-phosphate in the cytosol. Fructose-Bisphosphate Aldolase (EC 4.1.2.13), encoded by ERR1204054.contigs.RAST.CDS.912. Rhea 14732; KEGG R01068; MetaNetX MNXR99459.
- Dihydroxyacetone phosphate <=> Glyceraldehyde 3-phosphate in the cytosol. Triose-Phosphate Isomerase (EC 5.3.1.1), encoded by ERR1204054.contigs.RAST.CDS.1425. KEGG R01015; MetaNetX MNXR104918.
- Glyceraldehyde 3-phosphate + Nicotinamide adenine dinucleotide + hydrogenphosphate <=> 3-Phospho-D-glyceroyl phosphate + proton + Nicotinamide adenine dinucleotide - reduced in the cytosol. Glyceraldehyde-3-Phosphate Dehydrogenase (EC 1.2.1.12, 1.2.1.59), encoded by ERR1204054.contigs.RAST.CDS.1769. Rhea 10303; KEGG R01061; MetaNetX MNXR100040.
- 3-Phospho-D-glycerate + ATP <=> 3-Phospho-D-glyceroyl phosphate + ADP in the cytosol. Phosphoglycerate Kinase (EC 2.7.2.3), encoded by ERR1204054.contigs.RAST.CDS.1426. Rhea 14804; KEGG R01512; MetaNetX MNXR102538.
- D-Glucose 6-phosphate <=> D-Fructose 6-phosphate in the cytosol. Glucose-6-Phosphate Isomerase (EC 5.3.1.9), encoded by ERR1204054.contigs.RAST.CDS.1121. MetaNetX MNXR102535.
- D-Glucose 1-phosphate <=> D-Glucose 6-phosphate in the cytosol. Phosphoglucomutase (EC 5.4.2.2, 5.4.2.5, 5.4.2.8), encoded by ERR1204054.contigs.RAST.CDS.1241 or ERR1204054.contigs.RAST.CDS.538. KEGG R08639; MetaNetX MNXR102548.
- Ethanol + Nicotinamide adenine dinucleotide <=> Acetaldehyde + proton + Nicotinamide adenine dinucleotide - reduced in the cytosol. alcohol dehydrogenase (ethanol) (EC 1.1.1.1, 1.1.1.71), encoded by ERR1204054.contigs.RAST.CDS.492 or ERR1204054.contigs.RAST.CDS.163. Rhea 25293; KEGG R00754; MetaNetX MNXR95725.
- D-Glycerate 2-phosphate <=> Water + Phosphoenolpyruvate in the cytosol. Enolase (EC 4.2.1.11), encoded by ERR1204054.contigs.RAST.CDS.1222. Rhea 10167; KEGG R00658; MetaNetX MNXR97932.
- ADP + proton + Phosphoenolpyruvate => ATP + Pyruvate in the cytosol. Pyruvate Kinase (EC 2.7.1.40), encoded by ERR1204054.contigs.RAST.CDS.1257. Rhea 18160; KEGG R00200; MetaNetX MNXR103371.
- L-lactate + Nicotinamide adenine dinucleotide <=> proton + Nicotinamide adenine dinucleotide - reduced + Pyruvate in the cytosol. L-Lactate Dehydrogenase (EC 1.1.1.27), encoded by ERR1204054.contigs.RAST.CDS.1807. Rhea 23447; KEGG R00703; MetaNetX MNXR101040.
- ATP + D-Glucose 1-phosphate + proton => ADP alpha-D-glucoside(2-) + Diphosphate in the cytosol. glucose-1-phosphate adenylyltransferase (EC 2.7.7.27), encoded by ERR1204054.contigs.RAST.CDS.1300 and unknown gene. MetaNetX MNXR33815.
- ATP + D-glucose => ADP + D-Glucose 6-phosphate + proton in the cytosol. Hexokinase (D-Glucose:ATP) (EC 2.7.1.1, 2.7.1.2), no gene assigned. Rhea 17828; KEGG R00299; MetaNetX MNXR100612.
- dihydrolipoamide + Nicotinamide adenine dinucleotide => proton + lipoamide + Nicotinamide adenine dinucleotide - reduced in the cytosol. pyruvate dehydrogenase (dihydrolipoamide dehydrogenase) (EC 1.8.1.4), encoded by ERR1204054.contigs.RAST.CDS.1550. MetaNetX MNXR55548.
- D-Glycerate 2-phosphate <=> 3-Phospho-D-glycerate in the cytosol. Phosphoglycerate Mutase (EC 5.4.2.1, 5.4.2.11, 5.4.2.12), encoded by ERR1204054.contigs.RAST.CDS.551. Rhea 15904; KEGG R01518; MetaNetX MNXR102547.

Subsystem: Glycolysis/gluconeogenesis